Organism: Glutamicibacter mishrai. Proteins placed by automatic annotation (unreviewed entries).

Sub-pathway: glycine from L-serine
Step 1 of 1: glycine hydroxymethyltransferase (EC 2.1.2.1). Genes: glyA (D3791_04370, A0A6H0SGJ9), glyA (D3791_07010, A0A6H0SK23)
  (6R)-5,10-methylene-5,6,7,8-tetrahydrofolate + glycine + H2O = (6S)-5,6,7,8-tetrahydrofolate + L-serine [RHEA:15481]

Pathway: glycine biosynthesis (amino-acid biosynthesis) in Glutamicibacter mishrai.
